Organism: Roseivivax halotolerans. Proteins placed by automatic annotation (unreviewed entries).

Sub-pathway: D-ribose 5-phosphate from D-ribulose 5-phosphate (non-oxidative stage)
Step 1 of 1: ribose-5-phosphate isomerase (EC 5.3.1.6). Genes: rpiA (SAMN05421853_102140, A0A1I5W6V3)
  aldehydo-D-ribose 5-phosphate = D-ribulose 5-phosphate [RHEA:14657]

Sub-pathway: D-glyceraldehyde 3-phosphate and beta-D-fructose 6-phosphate from D-ribose 5-phosphate and D-xylulose 5-phosphate (non-oxidative stage)
Step 2 of 3: transaldolase (EC 2.2.1.2). Genes: tal (SAMN05421853_104195, A0A1I5XX76)
  D-sedoheptulose 7-phosphate + D-glyceraldehyde 3-phosphate = D-erythrose 4-phosphate + beta-D-fructose 6-phosphate [RHEA:17053]

Sub-pathway: D-ribulose 5-phosphate from D-glucose 6-phosphate (oxidative stage)
Step 1 of 3: glucose-6-phosphate dehydrogenase (NADP(+)) (EC 1.1.1.49); glucose-6-phosphate dehydrogenase [NAD(P)(+)] (EC 1.1.1.363). Genes: zwf (SAMN05421853_103322, A0A1I5XDH7)
  D-glucose 6-phosphate + NADP(+) = 6-phospho-D-glucono-1,5-lactone + NADPH + H(+) [RHEA:15841]
Step 2 of 3: 6-phosphogluconolactonase (EC 3.1.1.31). Genes: pgl (SAMN05421853_103321, A0A1I5XDF6)
  6-phospho-D-glucono-1,5-lactone + H2O = 6-phospho-D-gluconate + H(+) [RHEA:12556]

Pathway: pentose phosphate pathway (carbohydrate degradation) in Roseivivax halotolerans.
